Organism: Aliiroseovarius sediminilitoris. Proteins placed by automatic annotation (unreviewed entries).

Sub-pathway: (S)-tetrahydrodipicolinate from L-aspartate
Step 1 of 4: aspartate kinase (EC 2.7.2.4). Genes: SAMN05444851_2411 (A0A1I0QBT0)
  L-aspartate + ATP = 4-phospho-L-aspartate + ADP [RHEA:23776]
Step 2 of 4: aspartate-semialdehyde dehydrogenase (EC 1.2.1.11). Genes: asd (SAMN05444851_2947, A0A1I0QUN7)
  L-aspartate 4-semialdehyde + phosphate + NADP(+) = 4-phospho-L-aspartate + NADPH + H(+) [RHEA:24284]
Step 3 of 4: 4-hydroxy-tetrahydrodipicolinate synthase (EC 4.3.3.7). Genes: dapA (SAMN05444851_0064, A0A1I0MJG3)
  L-aspartate 4-semialdehyde + pyruvate = (2S,4S)-4-hydroxy-2,3,4,5-tetrahydrodipicolinate + H2O + H(+) [RHEA:34171]
Step 4 of 4: 4-hydroxy-tetrahydrodipicolinate reductase (EC 1.17.1.8). Genes: dapB (SAMN05444851_0044, A0A1I0MHS2)
  (S)-2,3,4,5-tetrahydrodipicolinate + NADP(+) + H2O = (2S,4S)-4-hydroxy-2,3,4,5-tetrahydrodipicolinate + NADPH + H(+) [RHEA:35331]
  (S)-2,3,4,5-tetrahydrodipicolinate + NAD(+) + H2O = (2S,4S)-4-hydroxy-2,3,4,5-tetrahydrodipicolinate + NADH + H(+) [RHEA:35323]

Sub-pathway: LL-2,6-diaminopimelate from (S)-tetrahydrodipicolinate (succinylase route)
Step 1 of 3: 2,3,4,5-tetrahydropyridine-2,6-dicarboxylate N-succinyltransferase (EC 2.3.1.117). Genes: dapD (SAMN05444851_2841, A0A1I0QR75)
  (S)-2,3,4,5-tetrahydrodipicolinate + succinyl-CoA + H2O = (S)-2-succinylamino-6-oxoheptanedioate + CoA [RHEA:17325]
Step 3 of 3: succinyl-diaminopimelate desuccinylase (EC 3.5.1.18). Genes: SAMN05444851_0727 (A0A1I0ND94), dapE (SAMN05444851_2845, A0A1I0QT12)
  N-succinyl-(2S,6S)-2,6-diaminopimelate + H2O = (2S,6S)-2,6-diaminopimelate + succinate [RHEA:22608]

Sub-pathway: DL-2,6-diaminopimelate from LL-2,6-diaminopimelate
Step 1 of 1: diaminopimelate epimerase (EC 5.1.1.7). Genes: dapF (SAMN05444851_0453, A0A1I0MZ99)
  (2S,6S)-2,6-diaminopimelate = meso-2,6-diaminopimelate [RHEA:15393]

Sub-pathway: L-lysine from DL-2,6-diaminopimelate
Step 1 of 1: diaminopimelate decarboxylase (EC 4.1.1.20). Genes: lysA (SAMN05444851_2918, A0A1I0QTV9)
  meso-2,6-diaminopimelate + H(+) = L-lysine + CO2 [RHEA:15101]

Pathway: L-lysine biosynthesis via DAP pathway (amino-acid biosynthesis) in Aliiroseovarius sediminilitoris.
